One subsystem of AGORA2 Herbaspirillum huttiense AU6965 10 3, a genome-scale metabolic model of Herbaspirillum huttiense AU6965 10 3, version 2.01: 10 reactions and 17 genes.
Reactions are grouped by the subsystem they have in other AGORA2 strains.

1. 2-Oxo-2,5-dihydrofuran-5-acetate delta3-delat2-isomerase, EC 5.3.3.4
   Muconolactone <-> 5-Oxo-4,5-dihydrofuran-2-acetate  (cytoplasm)
   Genes: Herbaspirillum_huttiense_AU6965_10_3__.RAST.CDS.118

2. 3-oxoadipate enol-lactone hydrolase, EC 3.1.1.24
   5-Oxo-4,5-dihydrofuran-2-acetate + H2O -> 3-Oxoadipate + H+  (cytoplasm)
   Genes: Herbaspirillum_huttiense_AU6965_10_3__.RAST.CDS.631 or Herbaspirillum_huttiense_AU6965_10_3__.RAST.CDS.117 or Herbaspirillum_huttiense_AU6965_10_3__.RAST.CDS.4837 or Herbaspirillum_huttiense_AU6965_10_3__.RAST.CDS.1347

3. 4-oxalocrotonate tautomerase, EC 5.3.2.6
   2-Hydroxymuconate <-> 4-Oxalocrotonate  (cytoplasm)
   Genes: Herbaspirillum_huttiense_AU6965_10_3__.RAST.CDS.736

4. protocatechuate 3,4-dioxygenase, EC 1.13.11.3
   Protocatechuate + O2 -> 3-Carboxy-cis,cis-muconate + 2 H+  (cytoplasm)
   Genes: Herbaspirillum_huttiense_AU6965_10_3__.RAST.CDS.4839 or Herbaspirillum_huttiense_AU6965_10_3__.RAST.CDS.4840

5. benzoate 1,2-dioxygenase, EC 1.14.12.10
   benzoate + H+ + NADH + O2 -> cis-1,2-dihydroxycyclohexa-3,5-diene-1-carboxylate + NAD+  (cytoplasm)
   Genes: Herbaspirillum_huttiense_AU6965_10_3__.RAST.CDS.123 or Herbaspirillum_huttiense_AU6965_10_3__.RAST.CDS.122

6. 1,2-dihydrodihydroxybenzoate dehydrogenase, EC 1.3.1.25
   cis-1,2-dihydroxycyclohexa-3,5-diene-1-carboxylate + NAD+ -> Catechol + CO2 + H+ + NADH  (cytoplasm)
   Genes: Herbaspirillum_huttiense_AU6965_10_3__.RAST.CDS.125

7. catechol 1,2-dioxygenase, EC 1.13.11.1
   Catechol + O2 -> cis,cis-Muconate + H+  (cytoplasm)
   Genes: Herbaspirillum_huttiense_AU6965_10_3__.RAST.CDS.3479 or Herbaspirillum_huttiense_AU6965_10_3__.RAST.CDS.3398 or Herbaspirillum_huttiense_AU6965_10_3__.RAST.CDS.121

8. muconate cycloisomerase, EC 5.5.1.1
   cis,cis-Muconate + H+ <-> mucolactone  (cytoplasm)
   Genes: Herbaspirillum_huttiense_AU6965_10_3__.RAST.CDS.120 or Herbaspirillum_huttiense_AU6965_10_3__.RAST.CDS.3397

9. Benzoate 1,2-dioxygenase, NADP, EC 1.14.12.10
   benzoate + H+ + NADPH + O2 -> cis-1,2-dihydroxycyclohexa-3,5-diene-1-carboxylate + NADP+  (cytoplasm)
   Genes: Herbaspirillum_huttiense_AU6965_10_3__.RAST.CDS.123 or Herbaspirillum_huttiense_AU6965_10_3__.RAST.CDS.122

10. 4-carboxymuconolactone decarboxylase, EC 4.1.1.44
   2-Carboxy-2,5-dihydro-5-oxofuran-2-acetate + H+ -> 5-Oxo-4,5-dihydrofuran-2-acetate + CO2  (cytoplasm)
   Genes: Herbaspirillum_huttiense_AU6965_10_3__.RAST.CDS.1588

Subsystem: Benzoate degradation